Alpha-ribazole biosynthesis in Actinacidiphila oryziradicis

Class: Nucleoside biosynthesis. Proteins placed by automatic annotation (unreviewed entries).

Sub-pathway: alpha-ribazole from 5,6-dimethylbenzimidazole
Step 1 of 2: nicotinate-nucleotide--dimethylbenzimidazole phosphoribosyltransferase (EC 2.4.2.21). Genes: cobT (FCI23_27065, A0A4U0SGI6), cobT (FCI23_06380, A0A4U0T910)
  5,6-dimethylbenzimidazole + nicotinate beta-D-ribonucleotide = alpha-ribazole 5'-phosphate + nicotinate + H(+) [RHEA:11196]
